Organism: Glycine max
Source: MapMan bin assignment (PLAZA 5.0)

ATP-dependent (11):
- LOC100803139 (ATP-dependent 6-phosphofructokinase 6)
- LOC100798766 (ATP-dependent 6-phosphofructokinase 3)
- LOC100796614 (ATP-dependent 6-phosphofructokinase 3)
- LOC100815278 (ATP-dependent 6-phosphofructokinase 3)
- LOC100793844 (ATP-dependent 6-phosphofructokinase 3)
- LOC100820495 (ATP-dependent 6-phosphofructokinase 4, chloroplastic)
- LOC100782166 (ATP-dependent 6-phosphofructokinase 3)
- LOC100796769 (ATP-dependent 6-phosphofructokinase 3)
- LOC100818755 (ATP-dependent 6-phosphofructokinase 6)
- LOC100776597 (ATP-dependent 6-phosphofructokinase 3)
- LOC100795344 (ATP-dependent 6-phosphofructokinase 7)

Pyrophosphate-dependent (8):
Glyma.02G169400, Glyma.10G128200, Glyma.17G010100, LOC100782857, LOC100797925, LOC100800863, LOC100804429, LOC100819847

MapMan bin: Cellular respiration > glycolysis > cytosolic glycolysis > phosphofructokinase activities
Identifier: 2.1.1.1
Parent bin: Cellular respiration > glycolysis > cytosolic glycolysis
Child terms with annotated genes: Cellular respiration > glycolysis > cytosolic glycolysis > phosphofructokinase activities > ATP-dependent phosphofructokinase (11); Cellular respiration > glycolysis > cytosolic glycolysis > phosphofructokinase activities > pyrophosphate-dependent phosphofructokinase (8)
